Phosphatidylglycerol biosynthesis in Bacillus fungorum

Class: Phospholipid metabolism. Proteins placed by automatic annotation (unreviewed entries).

Sub-pathway: phosphatidylglycerol from CDP-diacylglycerol
Step 1 of 2: CDP-diacylglycerol--glycerol-3-phosphate 1-phosphatidyltransferase (EC 2.7.8.5). Genes: pgsA (CO726_03575, A0A2G6QI92)
  a CDP-1,2-diacyl-sn-glycerol + sn-glycerol 3-phosphate = a 1,2-diacyl-sn-glycero-3-phospho-(1'-sn-glycero-3'-phosphate) + CMP + H(+) [RHEA:12593]
